Shisa8
Organism: Mus musculus (translated from human by orthology)
Evidence: text mining, prediction, high-throughput screens or automatic expansion of pathway diagrams; not curated as such by hand
Identifier: J3QNX5
Protein name: Protein shisa-8

Text-mined or predicted regulation:
Transcription factors without a cited paper, each regulates transcription of Shisa8: Egr1, Esr1 [PAZAR, DoRothEA confidence D]